Pathway: Acarbose and validamycin biosynthesis - Chryseobacterium shandongense
KEGG pathway csha00525
Organism: Chryseobacterium shandongense (Prokaryotes > Bacteria > Bacteroidota > Chryseobacterium)
The steps and any description are KEGG's general ones. This genome's genes are matched to them by orthology.
Class: Metabolism > Biosynthesis of other secondary metabolites

Reactions
D-Glucose 1-phosphate => dTDP-glucose. dTTP + D-Glucose 1-phosphate <=> Diphosphate + dTDP-glucose (R02328, EC 2.7.7.24). Catalysed by glucose-1-phosphate thymidylyltransferase: EG350_17650, rfbA (EG350_18525).
dTDP-glucose => dTDP-4-oxo-6-deoxy-D-glucose. dTDP-glucose <=> dTDP-4-oxo-6-deoxy-D-glucose + H2O (R06513, EC 4.2.1.46). Catalysed by dTDP-glucose 4,6-dehydratase: rfbB (EG350_18520).
